UDP-alpha-D-glucuronate biosynthesis in Thiothrix eikelboomii

Class: Nucleotide-sugar biosynthesis. Proteins placed by automatic annotation (unreviewed entries).

Sub-pathway: UDP-alpha-D-glucuronate from UDP-alpha-D-glucose
Step 1 of 1: UDP-glucose 6-dehydrogenase (EC 1.1.1.22). Genes: SAMN02745130_03702 (A0A1T4XZK0)
  UDP-alpha-D-glucose + 2 NAD(+) + H2O = UDP-alpha-D-glucuronate + 2 NADH + 3 H(+) [RHEA:23596]
